Indole alkaloid biosynthesis - Cryptomeria japonica (Japanese cedar)
KEGG pathway cjf00901
Organism: Cryptomeria japonica (Japanese cedar) (Eukaryotes > Plants > other Seed plants > Cypress family)
The steps and any description are KEGG's general ones. This genome's genes are matched to them by orthology.
Class: Metabolism > Biosynthesis of other secondary metabolites

Reactions
Vindoline + Catharanthine <=> 3',4'-Anhydrovinblastine (R05858). Catalysed by peroxidase PRX1: 131043930.
L-Tryptophan => Tryptamine. L-Tryptophan <=> Tryptamine + CO2 (R00685, EC 4.1.1.105, 4.1.1.28). Catalysed by aromatic-L-amino-acid/L-tryptophan decarboxylase: 131048782, 131048801.
